Protein translocation > peroxisome
Arabidopsis thaliana, MapMan bin assignment (PLAZA 5.0)

Identifier: 23.4
Parent bin: Protein translocation
Child terms with annotated genes: Protein translocation > peroxisome > importomer translocation system (12); Protein translocation > peroxisome > PEX19 insertion system (5)

Protein translocation > peroxisome > importomer translocation system (12):
APEM9, PEX1, PEX10, PEX12, PEX13, PEX14, PEX22, PEX4, PEX5, PEX6, PEX7, TED3

Protein translocation > peroxisome > PEX19 insertion system (5):
PEX3-1, SSE1, PEX19-2, PEX3, PEX19-1
